Phosphatidylglycerol biosynthesis in Limosilactobacillus panis DSM 6035

Class: Phospholipid metabolism. Proteins placed by automatic annotation (unreviewed entries).

Sub-pathway: phosphatidylglycerol from CDP-diacylglycerol
Step 1 of 2: CDP-diacylglycerol--glycerol-3-phosphate 1-phosphatidyltransferase (EC 2.7.8.5). Genes: FD32_GL000286 (A0A0R1XFG7)
  a CDP-1,2-diacyl-sn-glycerol + sn-glycerol 3-phosphate = a 1,2-diacyl-sn-glycero-3-phospho-(1'-sn-glycero-3'-phosphate) + CMP + H(+) [RHEA:12593]
